D-ribose degradation in Pseudarthrobacter sulfonivorans

Class: Carbohydrate metabolism. Proteins placed by automatic annotation (unreviewed entries).

Sub-pathway: D-ribose 5-phosphate from beta-D-ribopyranose
Step 2 of 2: ribokinase (EC 2.7.1.15). Genes: rbsK (AU252_09525, A0A0U3NX17)
  D-ribose + ATP = D-ribose 5-phosphate + ADP + H(+) [RHEA:13697]
